A KEGG organism pathway
Organism: Phycobium rhodophyticola (Prokaryotes > Bacteria > Alphaproteobacteria > Phycobium)
Projected from a reference pathway through KEGG orthologs, so not all of it need apply to this organism.
Only part of this genome's gene assignments is listed here.

## Reactions
* (R)-2-Methylmalate <=> 2-Methylmaleate. (R)-2-Methylmalate <=> 2-Methylmaleate + H2O (R03896, EC 4.2.1.35). Catalysed by 3-isopropylmalate/(R)-2-methylmalate dehydratase small subunit: leuD (N4R57_16825).
* 2-Methylmaleate <=> D-erythro-3-Methylmalate. 2-Methylmaleate + H2O <=> D-erythro-3-Methylmalate (R03898, EC 4.2.1.35). Catalysed by 3-isopropylmalate/(R)-2-methylmalate dehydratase small subunit: leuD.
* D-erythro-3-Methylmalate <=> 2-Oxobutanoate. 2-Oxobutanoate + CO2 + NADH + H+ <=> D-erythro-3-Methylmalate + NAD+ (R00994, EC 1.1.1.85). Catalysed by 3-isopropylmalate dehydrogenase: leuB (N4R57_16800).
* Pyruvate => (S)-2-Acetolactate. (S)-2-Acetolactate + CO2 <=> 2 Pyruvate (R00226, EC 2.2.1.6). Catalysed by acetolactate synthase I/III small subunit: ilvN (N4R57_07445).
* Itaconate <=> Itaconyl-CoA. ATP + Itaconate + CoA <=> ADP + Orthophosphate + Itaconyl-CoA (R02404, EC 6.2.1.5). Catalysed by succinyl-CoA synthetase alpha subunit: sucD (N4R57_14460); succinyl-CoA synthetase beta subunit: sucC (N4R57_14450).

Name of this pathway: C5-Branched dibasic acid metabolism - Phycobium rhodophyticola
KEGG pathway prhd00660
Class: Metabolism > Carbohydrate metabolism
